AGORA2 Lactobacillus apodemi DSM 16634 JCM 16172: Glyoxylate and dicarboxylate metabolism
Organism: Lactobacillus apodemi DSM 16634 JCM 16172
3 reactions and 2 genes.
Reactions are grouped by the subsystem they have in other AGORA2 strains.

- glyoxylate + H+ + NADH -> glycolate + NAD+ in the cytoplasm. Glycolate dehydrogenase (NAD) (EC 1.1.1.26), encoded by FC32_RS04005 and FC32_RS04005.
- glyoxylate + H+ + NADPH -> glycolate + NADP+ in the cytoplasm. Glycolate Dehydrogenase (NADP) (EC 1.1.1.79), encoded by FC32_RS04005 and FC32_RS04005.
- 2-phosphonatoglycolate(3-) + H2O -> glycolate + phosphate in the cytoplasm. Phosphoglycolate Phosphatase (EC 3.1.3.18), encoded by FC32_RS05120.